Organism: Mus musculus (translated from human by orthology)

Regulation collected from pathway and interaction resources:
- Aurkb (Aurora kinase B) acts on [this gene product] [HPRD, PhosphoPoint, SPIKE; PMID 16169070]
- Binding partners, no direction known: Appbp2 [HPRD, IntAct, SPIKE; PMID 16189514, 25416956]; Cacnb4 [HPRD, SPIKE; PMID 16169070]; Dhx30 [HPRD, Lit-BM-17, SPIKE; PMID 17255935]; Itsn2 [HPRD, SPIKE; PMID 16169070]; Nr2e3 [HPRD, SPIKE; PMID 17255935]; Sfn [HPRD, SPIKE; PMID 16189514]; Urm1 [HPRD, SPIKE; PMID 16169070, 17145710]

Target: Tbl3
Identifier: Q8C4J7
Protein name: Transducin beta-like protein 3